L-histidine degradation into L-glutamate in Streptomyces gardneri

Class: Amino-acid degradation. Proteins placed by automatic annotation (unreviewed entries).

Sub-pathway: N-formimidoyl-L-glutamate from L-histidine
Step 1 of 3: histidine ammonia-lyase (EC 4.3.1.3). Genes: hutH (SGA01_60370, A0A4Y3RS85)
  L-histidine = trans-urocanate + NH4(+) [RHEA:21232]
Step 2 of 3: urocanate hydratase (EC 4.2.1.49). Genes: hutU (SGA01_56110, A0A4Y3RQN7)
  4-imidazolone-5-propanoate = trans-urocanate + H2O [RHEA:13101]
Step 3 of 3: imidazolonepropionase (EC 3.5.2.7). Genes: hutI (SGA01_56140, A0A4Y3RRP2)
  4-imidazolone-5-propanoate + H2O = N-formimidoyl-L-glutamate [RHEA:23660]
